Pathway: Purine metabolism - Halomonas huangheensis
KEGG pathway hhu00230
Organism: Halomonas huangheensis (Prokaryotes > Bacteria > other Gammaproteobacteria > Halomonas)
Genes are placed on KEGG's reference pathway by orthology. The organism may not use every step.
Class: Metabolism > Nucleotide metabolism

De novo purine biosynthesis, PRPP + glutamine => IMP (module M00048, complete in this genome)
1) 5-Phospho-alpha-D-ribose 1-diphosphate + L-Glutamine => 5-Phosphoribosylamine. 5-Phosphoribosylamine + Diphosphate + L-Glutamate <=> L-Glutamine + 5-Phospho-alpha-D-ribose 1-diphosphate + H2O (R01072, EC 2.4.2.14). Catalysed by amidophosphoribosyltransferase: AR456_08270.
2) 5-Phosphoribosylamine => 5'-Phosphoribosylglycinamide. ATP + 5-Phosphoribosylamine + Glycine <=> ADP + Orthophosphate + 5'-Phosphoribosylglycinamide (R04144, EC 6.3.4.13). Catalysed by phosphoribosylamine---glycine ligase: AR456_04385.
3) 5'-Phosphoribosylglycinamide => 5'-Phosphoribosyl-N-formylglycinamide. 10-Formyltetrahydrofolate + 5'-Phosphoribosylglycinamide <=> Tetrahydrofolate + 5'-Phosphoribosyl-N-formylglycinamide (R04325, EC 2.1.2.2). Catalysed by phosphoribosylglycinamide formyltransferase 1: AR456_08550.
4) 5'-Phosphoribosyl-N-formylglycinamide => 2-(Formamido)-N1-(5'-phosphoribosyl)acetamidine. ATP + 5'-Phosphoribosyl-N-formylglycinamide + L-Glutamine + H2O <=> ADP + Orthophosphate + 2-(Formamido)-N1-(5'-phosphoribosyl)acetamidine + L-Glutamate (R04463, EC 6.3.5.3). Catalysed by phosphoribosylformylglycinamidine synthase: AR456_03635.
5) 2-(Formamido)-N1-(5'-phosphoribosyl)acetamidine => Aminoimidazole ribotide. ATP + 2-(Formamido)-N1-(5'-phosphoribosyl)acetamidine <=> ADP + Orthophosphate + Aminoimidazole ribotide (R04208, EC 6.3.3.1). Catalysed by phosphoribosylformylglycinamidine cyclo-ligase: AR456_08555.
6) Aminoimidazole ribotide => 5-Carboxyamino-1-(5-phospho-D-ribosyl)imidazole. ATP + Aminoimidazole ribotide + HCO3- <=> ADP + Orthophosphate + 5-Carboxyamino-1-(5-phospho-D-ribosyl)imidazole (R07404, EC 6.3.4.18). Catalysed by 5-(carboxyamino)imidazole ribonucleotide synthase: AR456_03860.
7) 5-Carboxyamino-1-(5-phospho-D-ribosyl)imidazole <=> 1-(5-Phospho-D-ribosyl)-5-amino-4-imidazolecarboxylate (R07405, EC 5.4.99.18). Catalysed by 5-(carboxyamino)imidazole ribonucleotide mutase: AR456_03855.
8) 1-(5-Phospho-D-ribosyl)-5-amino-4-imidazolecarboxylate <=> 1-(5'-Phosphoribosyl)-5-amino-4-(N-succinocarboxamide)-imidazole. ATP + 1-(5-Phospho-D-ribosyl)-5-amino-4-imidazolecarboxylate + L-Aspartate <=> ADP + Orthophosphate + 1-(5'-Phosphoribosyl)-5-amino-4-(N-succinocarboxamide)-imidazole (R04591, EC 6.3.2.6). Catalysed by phosphoribosylaminoimidazole-succinocarboxamide synthase: AR456_03720.
9) 1-(5'-Phosphoribosyl)-5-amino-4-(N-succinocarboxamide)-imidazole <=> 1-(5'-Phosphoribosyl)-5-amino-4-imidazolecarboxamide. 1-(5'-Phosphoribosyl)-5-amino-4-(N-succinocarboxamide)-imidazole <=> Fumarate + 1-(5'-Phosphoribosyl)-5-amino-4-imidazolecarboxamide (R04559, EC 4.3.2.2). Catalysed by adenylosuccinate lyase: AR456_05975.
10) 1-(5'-Phosphoribosyl)-5-amino-4-imidazolecarboxamide => 1-(5'-Phosphoribosyl)-5-formamido-4-imidazolecarboxamide. 10-Formyltetrahydrofolate + 1-(5'-Phosphoribosyl)-5-amino-4-imidazolecarboxamide <=> Tetrahydrofolate + 1-(5'-Phosphoribosyl)-5-formamido-4-imidazolecarboxamide (R04560, EC 2.1.2.3). Catalysed by phosphoribosylaminoimidazolecarboxamide formyltransferase / IMP cyclohydrolase: purH (AR456_11920).
11) 1-(5'-Phosphoribosyl)-5-formamido-4-imidazolecarboxamide <=> IMP. IMP + H2O <=> 1-(5'-Phosphoribosyl)-5-formamido-4-imidazolecarboxamide (R01127, EC 3.5.4.10). Catalysed by phosphoribosylaminoimidazolecarboxamide formyltransferase / IMP cyclohydrolase: purH.

Adenine ribonucleotide degradation, AMP => Urate (module M00958, complete in this genome)
1) AMP => IMP. Reaction R00181. No gene is listed for this step.
2) IMP => Inosine. IMP + H2O <=> Inosine + Orthophosphate (R01126, EC 3.1.3.5, 3.1.3.-). Catalysed by 5'-nucleotidase: AR456_15985; 5'/3'-nucleotidase: AR456_04565; GMP/IMP 5'-nucleotidase: AR456_04805.
3) From the substrate of step 1: AMP => Adenosine. AMP + H2O <=> Adenosine + Orthophosphate (R00183, EC 3.1.3.5). Catalysed by 5'-nucleotidase: AR456_15985; 5'/3'-nucleotidase: AR456_04565.
4) Adenosine => Inosine. Adenosine + H2O <=> Inosine + Ammonia (R01560, EC 3.5.4.4). Catalysed by purine-nucleoside/S-methyl-5'-thioadenosine phosphorylase / adenosine deaminase: AR456_02445.
5) Inosine <=> Hypoxanthine. Inosine + Orthophosphate <=> Hypoxanthine + alpha-D-Ribose 1-phosphate (R01863, EC 2.4.2.1). Catalysed by purine-nucleoside phosphorylase: deoD (AR456_13695); purine-nucleoside/S-methyl-5'-thioadenosine phosphorylase / adenosine deaminase: AR456_02445.
6) Hypoxanthine => Xanthine. Hypoxanthine + NAD+ + H2O <=> Xanthine + NADH + H+ (R01768, EC 1.17.1.4). Catalysed by xanthine dehydrogenase small subunit: AR456_10870; xanthine dehydrogenase large subunit: AR456_10875.
7) Xanthine => Urate. Xanthine + NAD+ + H2O <=> Urate + NADH + H+ (R02103, EC 1.17.1.4). Catalysed by xanthine dehydrogenase small subunit: AR456_10870; xanthine dehydrogenase large subunit: AR456_10875.

Guanine ribonucleotide biosynthesis, IMP => GDP,GTP (module M00050, complete in this genome)
1) IMP => Xanthosine 5'-phosphate. IMP + NAD+ + H2O <=> Xanthosine 5'-phosphate + NADH + H+ (R01130, EC 1.1.1.205). Catalysed by IMP dehydrogenase: AR456_03465.
2) Xanthosine 5'-phosphate => GMP. ATP + Xanthosine 5'-phosphate + Ammonia <=> AMP + Diphosphate + GMP (R01230, EC 6.3.5.2). Catalysed by GMP synthase (glutamine-hydrolysing): guaA (AR456_03470), AR456_13780. Alternatively: ATP + Xanthosine 5'-phosphate + L-Glutamine + H2O <=> AMP + Diphosphate + GMP + L-Glutamate (R01231, EC 6.3.5.2). Catalysed by GMP synthase (glutamine-hydrolysing): guaA, AR456_13780.
3) GMP <=> GDP. ATP + GMP <=> ADP + GDP (R00332, EC 2.7.4.8). Catalysed by guanylate kinase: gmk (AR456_20405).
4) GDP <=> GTP. ATP + GDP <=> ADP + GTP (R00330, EC 2.7.4.6). Catalysed by nucleoside-diphosphate kinase: AR456_16330.

Adenine ribonucleotide biosynthesis, IMP => ADP,ATP (module M00049, complete in this genome)
1) IMP => N6-(1,2-Dicarboxyethyl)-AMP. GTP + IMP + L-Aspartate <=> GDP + Orthophosphate + N6-(1,2-Dicarboxyethyl)-AMP (R01135, EC 6.3.4.4). Catalysed by adenylosuccinate synthase: AR456_05235.
2) N6-(1,2-Dicarboxyethyl)-AMP => AMP. N6-(1,2-Dicarboxyethyl)-AMP <=> Fumarate + AMP (R01083, EC 4.3.2.2). Catalysed by adenylosuccinate lyase: AR456_05975.
3) AMP <=> ADP. ATP + AMP <=> 2 ADP (R00127, EC 2.7.4.3). Catalysed by adenylate kinase: AR456_03755.
4) ADP <=> ATP. ATP + NDP <=> ADP + Nucleoside triphosphate (R00331, EC 2.7.4.6). Catalysed by nucleoside-diphosphate kinase: AR456_16330.

Deoxyribonucleotide biosynthesis, ADP/GDP/CDP/UDP => dATP/dGTP/dCTP/dUTP (module M00053, complete in this genome)
1) ADP => dADP. dADP + Thioredoxin disulfide + H2O <=> Thioredoxin + ADP (R02017, EC 1.17.4.1). Catalysed by ribonucleoside-diphosphate reductase alpha chain: AR456_19590, AR456_16860; ribonucleoside-diphosphate reductase beta chain: AR456_16865.
2) dADP <=> dATP. ATP + dADP <=> ADP + dATP (R01137, EC 2.7.4.6). Catalysed by nucleoside-diphosphate kinase: AR456_16330.
3) New starting compound: GDP => dGDP. dGDP + Thioredoxin disulfide + H2O <=> GDP + Thioredoxin (R02019, EC 1.17.4.1). Catalysed by ribonucleoside-diphosphate reductase alpha chain: AR456_19590, AR456_16860; ribonucleoside-diphosphate reductase beta chain: AR456_16865.
4) dGDP <=> dGTP. ATP + dGDP <=> ADP + dGTP (R01857, EC 2.7.4.6). Catalysed by nucleoside-diphosphate kinase: AR456_16330.
5) New starting compound: CDP => dCDP. dCDP + Thioredoxin disulfide + H2O <=> Thioredoxin + CDP (R02024, EC 1.17.4.1). Catalysed by ribonucleoside-diphosphate reductase alpha chain: AR456_19590, AR456_16860; ribonucleoside-diphosphate reductase beta chain: AR456_16865.
6) dCDP => dCTP. ATP + dCDP <=> ADP + dCTP (R02326, EC 2.7.4.6). Catalysed by nucleoside-diphosphate kinase: AR456_16330.
7) New starting compound: UDP => dUDP. dUDP + Thioredoxin disulfide + H2O <=> Thioredoxin + UDP (R02018, EC 1.17.4.1). Catalysed by ribonucleoside-diphosphate reductase alpha chain: AR456_19590, AR456_16860; ribonucleoside-diphosphate reductase beta chain: AR456_16865.
8) dUDP => dUTP. ATP + dUDP <=> ADP + dUTP (R02331, EC 2.7.4.6). Catalysed by nucleoside-diphosphate kinase: AR456_16330.

Guanine ribonucleotide degradation, GMP => Urate (module M00959, complete in this genome)
1) GMP => Guanosine. GMP + H2O <=> Guanosine + Orthophosphate (R01227, EC 3.1.3.5, 3.1.3.-). Catalysed by 5'-nucleotidase: AR456_15985; 5'/3'-nucleotidase: AR456_04565; GMP/IMP 5'-nucleotidase: AR456_04805.
2) Guanosine <=> Guanine. Guanosine + Orthophosphate <=> Guanine + alpha-D-Ribose 1-phosphate (R02147, EC 2.4.2.1). Catalysed by purine-nucleoside phosphorylase: deoD; purine-nucleoside/S-methyl-5'-thioadenosine phosphorylase / adenosine deaminase: AR456_02445.
3) Guanine => Xanthine. Guanine + H2O <=> Xanthine + Ammonia (R01676, EC 3.5.4.3). Catalysed by guanine deaminase: AR456_10885.
4) Xanthine => Urate. Reaction R02103 (AR456_10870, AR456_10875), as in step 7 of module M00958.

Purine degradation, xanthine => urea (module M00546, partly present)
1) Xanthine => Urate. Reaction R02103 (AR456_10870, AR456_10875), as in step 7 of module M00958.
2) Urate => 5-Hydroxyisourate. Reaction R02106 or R09514. No gene is listed for this step.
3) 5-Hydroxyisourate => 5-Hydroxy-2-oxo-4-ureido-2,5-dihydro-1H-imidazole-5-carboxylate. 5-Hydroxyisourate + H2O <=> 5-Hydroxy-2-oxo-4-ureido-2,5-dihydro-1H-imidazole-5-carboxylate (R06601, EC 3.5.2.17). Catalysed by 5-hydroxyisourate hydrolase: AR456_15880.
4) 5-Hydroxy-2-oxo-4-ureido-2,5-dihydro-1H-imidazole-5-carboxylate => (S)-Allantoin. 5-Hydroxy-2-oxo-4-ureido-2,5-dihydro-1H-imidazole-5-carboxylate <=> (S)-Allantoin + CO2 (R06604, EC 4.1.1.97). Catalysed by 2-oxo-4-hydroxy-4-carboxy-5-ureidoimidazoline decarboxylase: AR456_15885.
5) (S)-Allantoin <=> Allantoate. (S)-Allantoin + H2O <=> Allantoate (R02425, EC 3.5.2.5). Catalysed by allantoinase: AR456_15845.
6) Allantoate <=> Urea. Reaction R02422. No gene is listed for this step.

Further reactions
* D-Ribose 5-phosphate => 5-Phospho-alpha-D-ribose 1-diphosphate. ATP + D-Ribose 5-phosphate <=> AMP + 5-Phospho-alpha-D-ribose 1-diphosphate (R01049, EC 2.7.6.1). Catalysed by ribose-phosphate pyrophosphokinase: AR456_12435.
* 1-(5'-Phosphoribosyl)-5-amino-4-imidazolecarboxamide <=> 5-Amino-4-imidazolecarboxyamide. 1-(5'-Phosphoribosyl)-5-amino-4-imidazolecarboxamide + Diphosphate <=> 5-Amino-4-imidazolecarboxyamide + 5-Phospho-alpha-D-ribose 1-diphosphate (R04378, EC 2.4.2.7). Catalysed by adenine phosphoribosyltransferase: AR456_08655.
* AMP => Adenine. AMP + H2O <=> Adenine + D-Ribose 5-phosphate (R00182, EC 3.2.2.4). Catalysed by pyrimidine/purine-5'-nucleotide nucleosidase: AR456_10570.
* Adenine => Hypoxanthine. Adenine + H2O <=> Hypoxanthine + Ammonia (R01244, EC 3.5.4.2). Catalysed by adenine deaminase: AR456_10920.
* Hypoxanthine => IMP. IMP + Diphosphate <=> Hypoxanthine + 5-Phospho-alpha-D-ribose 1-diphosphate (R01132, EC 2.4.2.8). Catalysed by hypoxanthine phosphoribosyltransferase: AR456_11150.
* Adenine <=> Deoxyadenosine. Deoxyadenosine + Orthophosphate <=> Adenine + 2-Deoxy-D-ribose 1-phosphate (R02557, EC 2.4.2.1). Catalysed by purine-nucleoside phosphorylase: deoD.
* dAMP <=> dADP. ATP + dAMP <=> ADP + dADP (R01547, EC 2.7.4.3). Catalysed by adenylate kinase: AR456_03755.
* dAMP <=> Deoxyadenosine. dAMP + H2O <=> Deoxyadenosine + Orthophosphate (R02088, EC 3.1.3.5, 3.1.3.89). Catalysed by 5'-nucleotidase: AR456_15985; 5'/3'-nucleotidase: AR456_04565; 5'-nucleotidase: AR456_18985.
* Deoxyinosine <=> Hypoxanthine. Deoxyinosine + Orthophosphate <=> Hypoxanthine + 2-Deoxy-D-ribose 1-phosphate (R02748, EC 2.4.2.1). Catalysed by purine-nucleoside phosphorylase: deoD.
* AMP <=> Adenine. AMP + Diphosphate <=> Adenine + 5-Phospho-alpha-D-ribose 1-diphosphate (R00190, EC 2.4.2.7). Catalysed by adenine phosphoribosyltransferase: AR456_08655.
* Adenosine <=> Adenine. Adenosine + Orthophosphate <=> Adenine + alpha-D-Ribose 1-phosphate (R01561, EC 2.4.2.1). Catalysed by purine-nucleoside phosphorylase: deoD; purine-nucleoside/S-methyl-5'-thioadenosine phosphorylase / adenosine deaminase: AR456_02445.
* Xanthine => Xanthosine 5'-phosphate. Xanthosine 5'-phosphate + Diphosphate <=> Xanthine + 5-Phospho-alpha-D-ribose 1-diphosphate (R02142, EC 2.4.2.22, 2.4.2.8). Catalysed by hypoxanthine phosphoribosyltransferase: AR456_11150; xanthine phosphoribosyltransferase: AR456_08660.
* Xanthosine 5'-phosphate => Xanthosine. Xanthosine 5'-phosphate + H2O <=> Xanthosine + Orthophosphate (R02719, EC 3.1.3.5). Catalysed by 5'-nucleotidase: AR456_15985; 5'/3'-nucleotidase: AR456_04565.
* Xanthosine <=> Xanthine. Xanthosine + Orthophosphate <=> Xanthine + alpha-D-Ribose 1-phosphate (R02297, EC 2.4.2.1). Catalysed by purine-nucleoside phosphorylase: deoD.
* (S)-Allantoin <=> (R)(-)-Allantoin (R03925, EC 5.1.99.3). Catalysed by allantoin racemase: AR456_14065, AR456_15850, AR456_15815.
* Allantoate => (S)-Ureidoglycine. Allantoate + H2O <=> (S)-Ureidoglycine + Ammonia + CO2 (R02423, EC 3.5.3.9). Catalysed by allantoate deiminase: AR456_02165.
* (S)-Ureidoglycine => (S)-Ureidoglycolate. (S)-Ureidoglycine + H2O <=> (S)-Ureidoglycolate + Ammonia (R05554, EC 3.5.3.26). Catalysed by (S)-ureidoglycine aminohydrolase: AR456_15830.
* (S)-Ureidoglycolate <=> Urea + Glyoxylate. (S)-Ureidoglycolate <=> Glyoxylate + Urea (R00776, EC 4.3.2.3). Catalysed by ureidoglycolate lyase: AR456_15835.
* Urea => HCO3- + Ammonia. Urea + 2 H2O <=> HCO3- + 2 Ammonia (R13420, EC 3.5.1.5). Catalysed by urease subunit alpha: ureC (AR456_08490); urease subunit beta: ureB (AR456_08485); urease subunit gamma: ureA (AR456_08480).
* P1,P4-Bis(5'-adenosyl)tetraphosphate => ADP. P1,P4-Bis(5'-adenosyl)tetraphosphate + H2O <=> 2 ADP (R00125, EC 3.6.1.41). Catalysed by bis(5'-nucleosyl)-tetraphosphatase (symmetrical): AR456_04450.
* ATP => AMP. ATP + H2O <=> AMP + Diphosphate (R00087, EC 3.6.1.9). Catalysed by nucleoside triphosphate diphosphatase: AR456_07870.
* 3',5'-Cyclic AMP => AMP. 3',5'-Cyclic AMP + H2O <=> AMP (R00191, EC 3.1.4.53). Catalysed by 3',5'-cyclic-AMP phosphodiesterase: AR456_05065.
* Guanine => GMP. GMP + Diphosphate <=> Guanine + 5-Phospho-alpha-D-ribose 1-diphosphate (R01229, EC 2.4.2.22, 2.4.2.8). Catalysed by hypoxanthine phosphoribosyltransferase: AR456_11150; xanthine phosphoribosyltransferase: AR456_08660.
* dGTP => dGMP. dGTP + H2O <=> dGMP + Diphosphate (R01855, EC 3.6.1.-). Catalysed by XTP/dITP diphosphohydrolase: AR456_20695.
* dGMP <=> Deoxyguanosine. dGMP + H2O <=> Deoxyguanosine + Orthophosphate (R01968, EC 3.1.3.5, 3.1.3.89). Catalysed by 5'-nucleotidase: AR456_15985; 5'/3'-nucleotidase: AR456_04565; 5'-nucleotidase: AR456_18985.
* dGMP <=> dGDP. ATP + dGMP <=> ADP + dGDP (R02090, EC 2.7.4.8). Catalysed by guanylate kinase: gmk.
* N6-Succino-2-amino-2'-deoxyadenylate => dZMP. N6-Succino-2-amino-2'-deoxyadenylate <=> dZMP + Fumarate (R12851, EC 4.3.2.2). Catalysed by adenylosuccinate lyase: AR456_05975.
* dZMP => dZDP. dZMP + ATP <=> dZDP + ADP (R12852, EC 2.7.4.8). Catalysed by guanylate kinase: gmk.
* dZDP => dZTP. dZDP + ATP <=> dZTP + ADP (R12853, EC 2.7.4.6). Catalysed by nucleoside-diphosphate kinase: AR456_16330.
* Deoxyguanosine <=> Guanine. Deoxyguanosine + Orthophosphate <=> Guanine + 2-Deoxy-D-ribose 1-phosphate (R01969, EC 2.4.2.1). Catalysed by purine-nucleoside phosphorylase: deoD.
* dGTP => Deoxyguanosine. dGTP + H2O <=> Deoxyguanosine + Triphosphate (R01856, EC 3.1.5.1). Catalysed by dGTPase: AR456_19265.
* GTP => GMP. GTP + H2O <=> GMP + Diphosphate (R00426, EC 3.6.1.9). Catalysed by nucleoside triphosphate diphosphatase: AR456_07870.
* GTP => Guanosine 3'-diphosphate 5'-triphosphate. ATP + GTP <=> AMP + Guanosine 3'-diphosphate 5'-triphosphate (R00429, EC 2.7.6.5). Catalysed by GTP pyrophosphokinase: relA (AR456_07865); GTP diphosphokinase / guanosine-3',5'-bis(diphosphate) 3'-diphosphatase: AR456_20415.
* Guanosine 3'-diphosphate 5'-triphosphate <=> Guanosine 3',5'-bis(diphosphate). Guanosine 3'-diphosphate 5'-triphosphate + H2O <=> Guanosine 3',5'-bis(diphosphate) + Orthophosphate (R03409, EC 3.6.1.11, 3.6.1.40). Catalysed by exopolyphosphatase / guanosine-5'-triphosphate,3'-diphosphate pyrophosphatase: AR456_02900.
* Guanosine 3',5'-bis(diphosphate) <=> GDP. Guanosine 3',5'-bis(diphosphate) + H2O <=> GDP + Diphosphate (R00336, EC 3.1.7.2). Catalysed by GTP diphosphokinase / guanosine-3',5'-bis(diphosphate) 3'-diphosphatase: AR456_20415.
* IDP <=> ITP. ATP + IDP <=> ADP + ITP (R00722, EC 2.7.4.6). Catalysed by nucleoside-diphosphate kinase: AR456_16330.
* ITP => IMP. ITP + H2O <=> IMP + Diphosphate (R00720, EC 3.6.1.66). Catalysed by XTP/dITP diphosphohydrolase: AR456_20695; nucleoside triphosphate diphosphatase: AR456_07870.
* ADP-ribose => D-Ribose 5-phosphate. ADP-ribose + H2O <=> AMP + D-Ribose 5-phosphate (R01054, EC 3.6.1.13, 3.6.1.-). Catalysed by ADP-ribose diphosphatase: nudF (AR456_05055); ADP compounds hydrolase: AR456_04800.
* alpha-D-Ribose 1-phosphate <=> D-Ribose 5-phosphate (R01057, EC 5.4.2.2, 5.4.2.7). Catalysed by phosphoglucomutase: AR456_16605; phosphopentomutase: AR456_13690; phosphomannomutase / phosphoglucomutase: AR456_02620.
* XTP => Xanthosine 5'-phosphate. XTP + H2O <=> Xanthosine 5'-phosphate + Diphosphate (R02720, EC 3.6.1.66). Catalysed by XTP/dITP diphosphohydrolase: AR456_20695.
* dIDP <=> dITP. ATP + dIDP <=> ADP + dITP (R03530, EC 2.7.4.6). Catalysed by nucleoside-diphosphate kinase: AR456_16330.
* dITP => 2'-Deoxyinosine 5'-phosphate. dITP + H2O <=> 2'-Deoxyinosine 5'-phosphate + Diphosphate (R03531, EC 3.6.1.66). Catalysed by XTP/dITP diphosphohydrolase: AR456_20695.
* 3'-AMP => Adenosine. 3'-AMP + H2O <=> Adenosine + Orthophosphate (R01562, EC 3.1.3.6). Catalysed by 5'/3'-nucleotidase: AR456_04565.
* Guanosine 3'-phosphate => Guanosine. Guanosine 3'-phosphate + H2O <=> Guanosine + Orthophosphate (R02148, EC 3.1.3.6). Catalysed by 5'/3'-nucleotidase: AR456_04565.
* Sulfate => Adenylyl sulfate. ATP + Sulfate <=> Diphosphate + Adenylyl sulfate (R00529, EC 2.7.7.4). Catalysed by bifunctional enzyme CysN/CysC: AR456_11450, AR456_16735; sulfate adenylyltransferase subunit 1: AR456_05075; sulfate adenylyltransferase subunit 2: AR456_05070, AR456_11460, AR456_16725.
* Adenylyl sulfate => 3'-Phosphoadenylyl sulfate. ATP + Adenylyl sulfate <=> ADP + 3'-Phosphoadenylyl sulfate (R00509, EC 2.7.1.25). Catalysed by bifunctional enzyme CysN/CysC: AR456_11450, AR456_16735.

Modules complete in this genome
* De novo purine biosynthesis, PRPP + glutamine => IMP (M00048)
* Adenine ribonucleotide biosynthesis, IMP => ADP,ATP (M00049)
* Guanine ribonucleotide biosynthesis, IMP => GDP,GTP (M00050)
* Deoxyribonucleotide biosynthesis, ADP/GDP/CDP/UDP => dATP/dGTP/dCTP/dUTP (M00053)
* PRPP biosynthesis, ribose-5P => PRPP (M00005)
* Guanine ribonucleotide degradation, GMP => Urate (M00959)
* Adenine ribonucleotide degradation, AMP => Urate (M00958)
